Transport, extracellular in Streptomyces albireticuli SMD11
Subsystem of EMBL GEMs Streptomyces albireticuli SMD11, a genome-scale metabolic model of Streptomyces albireticuli SMD11. It holds 38 reactions and 21 genes.
The model file names no subsystems; reactions are grouped by the subsystem or pathway that their identifiers have in BiGG, VMH, KEGG or MetaCyc, so a group may be only a fragment of its pathway.

1. 4 aminobutyrate reversible transport in via proton symport
   4-Aminobutanoate [extracellular space] + H+ [extracellular space] <=> 4-Aminobutanoate [cytosol] + H+ [cytosol]
   Genes: WP_087928114.1

2. Acetoacetate transport via proton symport
   Acetoacetate [extracellular space] + H+ [extracellular space] <=> Acetoacetate [cytosol] + H+ [cytosol]

3. Acetaldehyde reversible transport
   Acetaldehyde [extracellular space] <=> Acetaldehyde [cytosol]
   Genes: none (spontaneous)

4. 2 oxoglutarate reversible transport via symport
   2-Oxoglutarate [extracellular space] + H+ [extracellular space] <=> 2-Oxoglutarate [cytosol] + H+ [cytosol]
   Genes: WP_087930078.1

5. D arabinose reversible transport
   D Arabinose [extracellular space] <=> D Arabinose [cytosol]

6. L arganine reversible transport via proton symport
   L-Arginine [extracellular space] + H+ [extracellular space] => L-Arginine [cytosol] + H+ [cytosol]
   Genes: WP_087925698.1

7. ARGtiDF
   L-Arginine [extracellular space] <=> L-Arginine [cytosol]
   Genes: WP_087930757.1

8. Benzoate transport (diffusion)
   Benzoate [extracellular space] <=> Benzoate [cytosol]
   Genes: none (spontaneous)

9. Lysine/Cadaverine antiporter
   1,5-Diaminopentane [cytosol] + H+ [extracellular space] + L-Lysine [extracellular space] => H+ [cytosol] + L-Lysine [cytosol] + 1,5-Diaminopentane [extracellular space]

10. LYStiDF
   L-Lysine [extracellular space] <=> L-Lysine [cytosol]
   Genes: WP_087930757.1

11. CO2 transporter via diffusion
   CO2 [extracellular space] <=> CO2 [cytosol]
   Genes: none (spontaneous)

12. Deoxyadenosine transport in via proton symport
   Deoxyadenosine [extracellular space] + H+ [extracellular space] => Deoxyadenosine [cytosol] + H+ [cytosol]
   Genes: WP_087926064.1

13. Ethanolamine transport via diffusion  extracellular
   Ethanolamine [extracellular space] <=> Ethanolamine [cytosol]

14. D-glucose transport in via proton symport
   D-Glucose [extracellular space] + H+ [extracellular space] => D-Glucose [cytosol] + H+ [cytosol]
   Genes: WP_087929399.1

15. Glyceraldehyde facilitated diffusion
   D-Glyceraldehyde [extracellular space] <=> D-Glyceraldehyde [cytosol]
   Genes: WP_087928831.1

16. Glycerol transport via channel
   Glycerol [cytosol] <=> Glycerol [extracellular space]
   Genes: WP_087928831.1

17. Glycine reversible transport via proton symport
   Glycine [extracellular space] + H+ [extracellular space] <=> Glycine [cytosol] + H+ [cytosol]
   Genes: WP_087927946.1

18. Guanosine transport in via proton symport
   Guanosine [extracellular space] + H+ [extracellular space] => Guanosine [cytosol] + H+ [cytosol]
   Genes: WP_087926064.1

19. Guanine reversible transport via proton symport
   Guanine [extracellular space] + H+ [extracellular space] => Guanine [cytosol] + H+ [cytosol]
   Genes: WP_087926749.1

20. H2O transport via diffusion
   H2O [extracellular space] <=> H2O [cytosol]
   Genes: WP_087928875.1 (can also be spontaneous)

21. H2St
   Hydrogen sulfide [extracellular space] <=> Hydrogen sulfide [cytosol]
   Genes: none (spontaneous)

22. Hypoxanthine reversible transport via proton symport
   H+ [extracellular space] + Hypoxanthine [extracellular space] => H+ [cytosol] + Hypoxanthine [cytosol]
   Genes: WP_087926749.1

23. Potassium reversible transport  via proton symport
   H+ [extracellular space] + Potassium [extracellular space] => H+ [cytosol] + Potassium [cytosol]
   Genes: WP_087925016.1

24. Lactose transport via proton symport
   H+ [extracellular space] + Lactose [extracellular space] <=> H+ [cytosol] + Lactose [cytosol]

25. Sodium proton antiporter  HNA is 11
   Sodium [cytosol] + H+ [extracellular space] => H+ [cytosol] + Sodium [extracellular space]
   Genes: WP_087926317.1

26. Ammonia reversible transport
   Ammonium [extracellular space] <=> Ammonium [cytosol]
   Genes: WP_087926061.1 (can also be spontaneous)

27. NO transport (diffusion)
   Nitric oxide [extracellular space] <=> Nitric oxide [cytosol]

28. O2 transport  diffusion
   O2 [extracellular space] <=> O2 [cytosol]
   Genes: none (spontaneous)

29. Phosphate reversible transport via symport
   H+ [extracellular space] + Phosphate [extracellular space] <=> H+ [cytosol] + Phosphate [cytosol]
   Genes: WP_087926879.1

30. Pantothenate reversible transport via proton symport
   H+ [extracellular space] + (R)-Pantothenate [extracellular space] <=> H+ [cytosol] + (R)-Pantothenate [cytosol]
   Genes: WP_087928669.1

31. L proline reversible transport via proton symport
   H+ [extracellular space] + L-Proline [extracellular space] <=> H+ [cytosol] + L-Proline [cytosol]
   Genes: WP_087926339.1 or WP_087927946.1 or WP_087927958.1

32. Pyridoxine transport via diffusion
   Pyridoxine [extracellular space] <=> Pyridoxine [cytosol]

33. Spermidine transport out via proton antiport
   Spermidine [cytosol] + H+ [extracellular space] => H+ [cytosol] + Spermidine [extracellular space]
   Genes: WP_087929701.1

34. Succinate transport via proton symport
   H+ [extracellular space] + Succinate [extracellular space] <=> H+ [cytosol] + Succinate [cytosol]
   Genes: WP_087926185.1 or WP_087927493.1

35. Urea transport via facilitate diffusion
   Urea [extracellular space] <=> Urea [cytosol]
   Genes: WP_087928831.1

36. Xanthosine transport in via proton symport
   H+ [extracellular space] + Xanthosine [extracellular space] <=> H+ [cytosol] + Xanthosine [cytosol]
   Genes: WP_087926064.1

37. Ornithine transport via diffusion
   Ornithine [extracellular space] <=> Ornithine [cytosol]
   Genes: WP_087930757.1

38. Putrescine/ornithine antiporter
   Ornithine [cytosol] + Putrescine [extracellular space] <=> Putrescine [cytosol] + Ornithine [extracellular space]
   Genes: WP_087926464.1

Genes: WP_087928114.1, WP_087930078.1, WP_087925698.1, WP_087930757.1, WP_087926064.1, WP_087929399.1, WP_087928831.1, WP_087927946.1, WP_087926749.1, WP_087928875.1, WP_087925016.1, WP_087926317.1, WP_087926061.1, WP_087926879.1, WP_087928669.1, WP_087926339.1, WP_087927958.1, WP_087926464.1, WP_087929701.1, WP_087926185.1, WP_087927493.1